Oxidoreductases: acting on single donors with incorporation of molecular oxygen (oxygenases). The oxygen incorporated need not be derived from O2 (EC 1.13) in the metabolic network bigg_Recon3D of Homo sapiens (Human)

- Homogentisateoxygen 1 2 oxidoreductase decyclizing (HGNTOR): homogentisate + O2 => 4-maleylacetoacetate + H(+) [cytoplasm]. Genes: HGD. EC 1.13.11.5
- RE1266C (RE1266C_1): H(+) + 4-methyl-2-oxopentanoate + O2 => CO2 + 3-hydroxyisovaleric acid [cytoplasm]. EC 1.13.11
- Phenylpyruvate:oxygen oxidoreductase (hydroxylating,decarboxylating) (PPOR): 3-phenylpyruvate + O2 => CO2 + (2-hydroxyphenyl)acetate [cytoplasm]. Genes: HPD. EC 1.13.11.27
- Melatonin:oxygen 2,3-dioxygenase (indole-decyclizing) (MELATN23DOX): melatonin + O2 => N-gamma-Acetyl-N-2-Formyl-5-Methoxykynurenamine [cytoplasm]. Genes: IDO1. EC 1.13.11.52
- L Tryptophanoxygen 2 3 oxidoreductase decyclizing (TRPO2): L-tryptophan + O2 => N-formylkynurenine [cytoplasm]. Genes: IDO1 or IDO2 or TDO2. EC 1.13.11.11, 1.13.11.52
- Arachidonate 5-lipoxygenase (ALOX5): (5Z,8Z,11Z,14Z)-eicosatetraenoate + O2 => (5S)-hydroperoxy-(6E,8Z,11Z,14Z)-eicosatetraenoate [cytoplasm]. Genes: ALOX5. EC 1.13.11.34
- Arachidonate 5-lipoxygenase (ALOX52): (5S)-hydroperoxy-(6E,8Z,11Z,14Z)-eicosatetraenoate => leukotriene A4 + H2O [cytoplasm]. Genes: ALOX5. EC 1.13.11.34
- Beta-Carotene dioxygenase (BCDO): all-trans-beta-carotene + O2 => 2 all-trans-retinal [cytoplasm]. Genes: BCO1. EC 1.13.11.63
- Myo-Inositol:oxygen oxidoreductase (INOSTO): myo-inositol + O2 => D-glucuronate + H(+) + H2O [cytoplasm]. Genes: MIOX. EC 1.13.99.1
- Linoleate 13S-Lipoxygenase (HMR_2440): (9Z,12Z)-octadecadienoate + O2 => (13S)-hydroperoxy-(9Z,11E)-octadecadienoate [cytoplasm]. Genes: ALOX15 or ALOX15B. EC 1.13.11.33, 1.13.11.12, 1.13.11.31
- Arachidonate 15-Lipoxygenase (HMR_0986): (5Z,8Z,11Z,14Z)-eicosatetraenoate + O2 => (15S)-hydroperoxy-(5Z,8Z,11Z,13E)-eicosatetraenoate [endoplasmic reticulum]. Genes: ALOX15 or ALOX15B. EC 1.13.11.33, 1.13.11.12
- Arachidonate 15-Lipoxygenase (HMR_0987): (5Z,8Z,11Z,14Z)-eicosatetraenoate + O2 => (15S)-hydroperoxy-(5Z,8Z,11Z,13E)-eicosatetraenoate [peroxisome]. Genes: ALOX15 or ALOX15B. EC 1.13.11.33, 1.13.11.12
- Arachidonate 15-lipoxygenase (ALOX15): (5Z,8Z,11Z,14Z)-eicosatetraenoate + O2 => (15S)-hydroperoxy-(5Z,8Z,11Z,13E)-eicosatetraenoate [cytoplasm]. Genes: ALOX15 or ALOX15B. EC 1.13.11.33, 1.13.11.12
- Arachidonate 15-Lipoxygenase (HMR_0985): (5Z,8Z,11Z,14Z)-eicosatetraenoate + O2 => (15S)-hydroperoxy-(5Z,8Z,11Z,13E)-eicosatetraenoate [nucleus]. Genes: ALOX15 or ALOX15B. EC 1.13.11.33, 1.13.11.12
- 3 hydroxyanthranilate 3 4 dioxygenase (3HAO): 3-hydroxyanthranilate + O2 => (2Z,4Z)-2-amino-3-carboxymuconate 6-semialdehyde [cytoplasm]. Genes: HAAO. EC 1.13.11.6
- Arachidonate:Oxygen 12-Oxidoreductase (HMR_1033): (5Z,8Z,11Z,14Z)-eicosatetraenoate + O2 => (12S)-hydroperoxy-(5Z,8Z,10E,14Z)-eicosatetraenoate [endoplasmic reticulum]. Genes: ALOX12. EC 1.13.11.31
- Arachidonate:Oxygen 12-Oxidoreductase (HMR_1030): (5Z,8Z,11Z,14Z)-eicosatetraenoate + O2 => (12S)-hydroperoxy-(5Z,8Z,10E,14Z)-eicosatetraenoate [extracellular region]. Genes: ALOX12. EC 1.13.11.31
- Arachidonate 12-lipoxygenase (ALOX12): (5Z,8Z,11Z,14Z)-eicosatetraenoate + O2 => (12S)-hydroperoxy-(5Z,8Z,10E,14Z)-eicosatetraenoate [cytoplasm]. Genes: ALOX12. EC 1.13.11.31
- Acireductone dioxygenase (ACDO/HMR_5389): 1,2-dihydroxy-5-(methylsulfanyl)pent-1-en-3-one + O2 => 2 H(+) + 4-methylsulfanyl-2-oxobutanoate + formate [cytoplasm]. Genes: ADI1. EC 1.13.11.54
- 4 Hydroxyphenylpyruvateoxygen oxidoreductase (34HPPOR): 3-(4-hydroxyphenyl)pyruvate + O2 => CO2 + homogentisate [cytoplasm]. Genes: HPD. EC 1.13.11.27
- Cysteamine:Oxygen Oxidoreductase, Extracellular (CYSAMOe): cysteamine + O2 => H(+) + hypotaurine [extracellular region]. EC 1.13.11.19
- Cysteamine oxygenase (CYSAMO_cho): cysteamine + O2 => H(+) + hypotaurine [cytoplasm]. Genes: ADO. EC 1.13.11.19
- Cysteine oxidase (CYSO): O2 + L-cysteine => 3-sulfino-L-alanine + H(+) [cytoplasm]. Genes: CDO1. EC 1.13.11.20
